Organism: Granulicella aggregans. Proteins placed by automatic annotation (unreviewed entries).

Sub-pathway: menaquinol from 1,4-dihydroxy-2-naphthoate
Step 2 of 2: demethylmenaquinone methyltransferase (EC 2.1.1.163). Genes: menG (HDF16_000441, A0A7W8E1T4)
  a 2-demethylmenaquinol + S-adenosyl-L-methionine = a menaquinol + S-adenosyl-L-homocysteine + H(+) [RHEA:42640]

Not placed at a step:
Member: aminodeoxyfutalosine synthase (EC 2.5.1.120). Genes: mqnE (HDF16_003785, A0A7W7ZFW2)
  3-[(1-carboxyvinyl)-oxy]benzoate + S-adenosyl-L-methionine + H2O = 6-amino-6-deoxyfutalosine + hydrogencarbonate + L-methionine + H(+) [RHEA:33075]
Member: 5,8-dihydroxy-2-naphthoate synthase (EC 4.1.99.29). Genes: mqnD (HDF16_004570, A0A7W7ZHE4)
  cyclic dehypoxanthinylfutalosinate = 1,4-dihydroxy-6-naphthoate + dihydroxyacetone [RHEA:33087]
Member: chorismate dehydratase (EC 4.2.1.151). Genes: mqnA (HDF16_002281, A0A7W8E4V4)
  chorismate = 3-[(1-carboxyvinyl)-oxy]benzoate + H2O [RHEA:40051]
Other members. Genes: HDF16_000215 (A0A7W8E1R0)

Pathway: menaquinone biosynthesis (quinol/quinone metabolism) in Granulicella aggregans.
